Linoleic acid metabolism - Aspergillus chevalieri
KEGG pathway ache00591
Organism: Aspergillus chevalieri (Eukaryotes > Fungi > Ascomycetes > Eurotiomycetes)
Derived from the reference map by orthology, which does not show that the pathway is active here.
Only part of this genome's gene assignments is listed here.
Class: Metabolism > Lipid metabolism

Reactions
  Phosphatidylcholine => Linoleate. Phosphatidylcholine + H2O <=> 1-Acyl-sn-glycero-3-phosphocholine + Linoleate (R07064, EC 3.1.1.4). Catalysed by cytosolic phospholipase A2: ACHE_40672A.
  Linoleate => 8(R)-HPODE. Linoleate + Oxygen <=> 8(R)-HPODE (R07061, EC 1.13.11.60). Catalysed by linoleate 8R-lipoxygenase / 9,12-octadecadienoate 8-hydroperoxide 8R-isomerase: ACHE_10811S.
  8(R)-HPODE <=> 5S,8R-DiHODE (R09905, EC 5.4.4.5). Catalysed by linoleate 8R-lipoxygenase / 9,12-octadecadienoate 8-hydroperoxide 8R-isomerase: ACHE_10811S.
  Linoleate => (8E,10R,12Z)-10-Hydroperoxy-8,12-octadecadienoate. Linoleate + Oxygen <=> (8E,10R,12Z)-10-Hydroperoxy-8,12-octadecadienoate (R09811, EC 1.13.11.62). Catalysed by linoleate 10R-lipoxygenase: ACHE_20321A.
